A KEGG organism pathway
Organism: Lawsonia intracellularis N343 (Prokaryotes > Bacteria > Thermodesulfobacteriota > Lawsonia)
Genes are placed on KEGG's reference pathway by orthology. The organism may not use every step.

## Reaction sequence 1
1. D-Glucose 1-phosphate => dTDP-glucose. dTTP + D-Glucose 1-phosphate <=> Diphosphate + dTDP-glucose (R02328, EC 2.7.7.24). Catalysed by glucose-1-phosphate thymidylyltransferase: LAW_00596.
2. dTDP-glucose => dTDP-4-oxo-6-deoxy-D-glucose. dTDP-glucose <=> dTDP-4-oxo-6-deoxy-D-glucose + H2O (R06513, EC 4.2.1.46). Catalysed by dTDP-glucose 4,6-dehydratase: rfbB (LAW_01106).
3. dTDP-4-oxo-6-deoxy-D-glucose <=> dTDP-4-dehydro-beta-L-rhamnose (R06514, EC 5.1.3.13). Catalysed by dTDP-4-dehydrorhamnose 3,5-epimerase: LAW_30005.
4. dTDP-4-dehydro-beta-L-rhamnose => dTDP-L-rhamnose. dTDP-L-rhamnose + NADP+ <=> dTDP-4-dehydro-beta-L-rhamnose + NADPH + H+ (R02777, EC 1.1.1.133). Catalysed by dTDP-4-dehydrorhamnose reductase: rfbD (LAW_01105).

The pathway described above: Polyketide sugar unit biosynthesis - Lawsonia intracellularis N343
KEGG pathway lir00523
Class: Metabolism > Metabolism of terpenoids and polyketides

## Modules complete in this genome
- dTDP-L-Rha biosynthesis, Glc-1P => dTDP-L-Rha (M00793)
